Organism: Boletus reticuloceps. Proteins placed by automatic annotation (unreviewed entries).

Other members. Genes: JVT61DRAFT_6492 (A0A8I2YLD2)

Pathway: UMP biosynthesis via salvage pathway (pyrimidine metabolism) in Boletus reticuloceps.
